Ubiquinone biosynthesis in Nitrogeniibacter mangrovi

Class: Cofactor biosynthesis. Proteins placed by automatic annotation (unreviewed entries).

Member: chorismate lyase (EC 4.1.3.40). Genes: ubiC (G3580_03330, A0A6C1B182)
  chorismate = 4-hydroxybenzoate + pyruvate [RHEA:16505]
Member: 4-hydroxybenzoate polyprenyltransferase (EC 2.5.1.39). Genes: ubiA (G3580_03335, A0A6C1B341)
  all-trans-octaprenyl diphosphate + 4-hydroxybenzoate = 4-hydroxy-3-(all-trans-octaprenyl)benzoate + diphosphate [RHEA:27782]
Member: 2-methoxy-6-polyprenyl-1,4-benzoquinol methylase (EC 2.1.1.201); demethylmenaquinone methyltransferase (EC 2.1.1.163). Genes: ubiE (G3580_01145, A0A6C1B2B7)
  a 2-methoxy-6-(all-trans-polyprenyl)benzene-1,4-diol + S-adenosyl-L-methionine = a 5-methoxy-2-methyl-3-(all-trans-polyprenyl)benzene-1,4-diol + S-adenosyl-L-homocysteine + H(+) [RHEA:28286]
  a 2-demethylmenaquinol + S-adenosyl-L-methionine = a menaquinol + S-adenosyl-L-homocysteine + H(+) [RHEA:42640]
Member: 4-hydroxy-3-polyprenylbenzoate decarboxylase (EC 4.1.1.98). Genes: ubiD (G3580_03345, A0A6C1AZH0)
  a 4-hydroxy-3-(all-trans-polyprenyl)benzoate + H(+) = a 2-(all-trans-polyprenyl)phenol + CO2 [RHEA:41680]
Member: 3-demethylubiquinol 3-O-methyltransferase (EC 2.1.1.64); 2-polyprenyl-6-hydroxyphenol methylase (EC 2.1.1.222). Genes: ubiG (G3580_06810, A0A6C1B1A3)
  a 3-demethylubiquinol + S-adenosyl-L-methionine = a ubiquinol + S-adenosyl-L-homocysteine + H(+) [RHEA:44380]
  a 3-(all-trans-polyprenyl)benzene-1,2-diol + S-adenosyl-L-methionine = a 2-methoxy-6-(all-trans-polyprenyl)phenol + S-adenosyl-L-homocysteine + H(+) [RHEA:31411]
Member: 3-demethoxyubiquinol 3-hydroxylase (EC 1.14.99.60). Genes: coq7 (G3580_14315, A0A6C1B4S8)
  a 5-methoxy-2-methyl-3-(all-trans-polyprenyl)benzene-1,4-diol + AH2 + O2 = a 3-demethylubiquinol + A + H2O [RHEA:50908]
Other members. Genes: ubiB (G3580_02175, A0A6C1AYW2), ubiT (G3580_02155, A0A6C1AZH5), ubiU (G3580_02165, A0A6C1B0V5), G3580_05515 (A0A6C1B2D6), ubiV (G3580_02160, A0A6C1B2U4), G3580_15210 (A0A6C1B580), ubiK (G3580_18360, A0A6C1BAV2)
